# Selenocompound metabolism - Brettanomyces bruxellensis
KEGG pathway bbrx00450
Organism: Brettanomyces bruxellensis (Eukaryotes > Fungi > Ascomycetes > Pichiomycetes)
Genes are placed on KEGG's reference pathway by orthology. The organism may not use every step.
Class: Metabolism > Metabolism of other amino acids

## Reactions
  Selenate => Adenylyl selenate. ATP + Selenate <=> Diphosphate + Adenylyl selenate (R04929, EC 2.7.7.4). Catalysed by sulfate adenylyltransferase: BRETT_003009.
  L-Selenocysteine => L-Selenocystathionine. O-Phosphorylhomoserine + L-Selenocysteine <=> L-Selenocystathionine + Orthophosphate (R04944, EC 2.5.1.48). Catalysed by cystathionine gamma-synthase: BRETT_005207.
  L-Selenocystathionine => Selenohomocysteine. L-Selenocystathionine + H2O <=> Selenohomocysteine + Ammonia + Pyruvate (R04941, EC 4.4.1.13). Catalysed by cysteine-S-conjugate beta-lyase: BRETT_004186.
  Selenohomocysteine => L-Selenomethionine. Selenohomocysteine + 5-Methyltetrahydropteroyltri-L-glutamate <=> L-Selenomethionine + Tetrahydropteroyltri-L-glutamate (R09365, EC 2.1.1.14). Catalysed by 5-methyltetrahydropteroyltriglutamate--homocysteine methyltransferase: MET6 (BRETT_001380).
  L-Selenomethionine => Selenomethionyl-tRNA(Met). ATP + L-Selenomethionine + tRNA(Met) <=> AMP + Diphosphate + Selenomethionyl-tRNA(Met) (R04773, EC 6.1.1.10). Catalysed by methionyl-tRNA synthetase: MES1 (BRETT_000361), BRETT_004940.
  L-Selenocysteine => L-Selenocystathionine. O-Succinyl-L-homoserine + L-Selenocysteine <=> L-Selenocystathionine + Succinate (R04946, EC 2.5.1.48). Catalysed by cystathionine gamma-synthase: BRETT_005207.
  Selenite => Hydrogen selenide. Hydrogen selenide + 3 NADP+ + 3 H2O <=> Selenite + 3 NADPH + 5 H+ (R03596, EC 1.8.1.9). Catalysed by thioredoxin reductase (NADPH): TRR1 (BRETT_000948).
  Methylselenic acid => Methaneselenol. 2 NADPH + 2 H+ + Methylselenic acid <=> 2 NADP+ + 2 H2O + Methaneselenol (R09372, EC 1.8.1.9). Catalysed by thioredoxin reductase (NADPH): TRR1.
